Organism: Oryza sativa Japonica Group
Source: PlantRegMap

Genes with the motif in their promoter (1637):
LOC_Os03g33250, LOC_Os04g30850, LOC_Os01g14920, LOC_Os02g56470, LOC_Os08g38710, LOC_Os05g03540, LOC_Os12g41310, LOC_Os05g51520, LOC_Os04g20570, LOC_Os12g38270, LOC_Os06g50742, LOC_Os10g34050, LOC_Os09g27700, LOC_Os08g41950, LOC_Os02g30110, LOC_Os01g16400, LOC_Os12g07340, LOC_Os12g22340, LOC_Os10g38214, LOC_Os01g28840, LOC_Os06g12560, LOC_Os06g02590, LOC_Os02g14040, LOC_Os03g07480, LOC_Os10g08610,
LOC_Os05g30690, LOC_Os04g39270, LOC_Os01g43320, LOC_Os06g03110, LOC_Os02g04650, LOC_Os06g50370, LOC_Os11g17490, LOC_Os05g36250, LOC_Os01g61550, LOC_Os09g16540, LOC_Os10g03669, LOC_Os04g58390, LOC_Os04g58570, LOC_Os01g05420, LOC_Os04g08340, LOC_Os06g03930, LOC_Os02g09470, LOC_Os07g48970, LOC_Os12g09770, LOC_Os05g16840, LOC_Os10g09090, LOC_Os11g19720, LOC_Os06g16040, LOC_Os03g38440, LOC_Os12g12230,
LOC_Os01g74040, LOC_Os05g10610, LOC_Os11g40180, LOC_Os04g01710, LOC_Os01g19694, LOC_Os07g07470, LOC_Os02g18600, LOC_Os11g09140, LOC_Os04g42030, LOC_Os02g33330, LOC_Os11g01300, LOC_Os02g03830, LOC_Os07g17670, LOC_Os08g35190, LOC_Os10g42510, LOC_Os07g07450, LOC_Os08g37500, LOC_Os01g37470, LOC_Os10g01690, LOC_Os07g46180, LOC_Os07g10780, LOC_Os11g42820, ChrSy.fgenesh.gene.58, LOC_Os09g03260, LOC_Os08g24370,
LOC_Os04g28100, LOC_Os05g18710, LOC_Os08g09630, LOC_Os02g38640, LOC_Os08g44670, LOC_Os01g33740, LOC_Os09g23540, LOC_Os04g08200, LOC_Os12g07030, LOC_Os02g37856, LOC_Os12g07170, LOC_Os12g32300, LOC_Os12g27200, LOC_Os11g38050, LOC_Os05g12481, LOC_Os06g29450, LOC_Os02g54450, LOC_Os03g55389, LOC_Os07g31300, LOC_Os02g42134, LOC_Os02g02850, LOC_Os09g30320, LOC_Os11g11070, LOC_Os01g51510, LOC_Os08g06870,
LOC_Os10g35120, LOC_Os05g38720, LOC_Os01g06500, LOC_Os09g29110, LOC_Os10g39310, LOC_Os02g54760, LOC_Os01g09280, LOC_Os07g08460, LOC_Os08g04550, LOC_Os02g49940, LOC_Os02g20820, LOC_Os04g16764, LOC_Os05g19720, LOC_Os11g44430, LOC_Os07g11060, LOC_Os06g37890, LOC_Os10g01006, LOC_Os08g17530, LOC_Os04g40970, LOC_Os04g32310, LOC_Os10g28610, LOC_Os01g13404, LOC_Os01g73900, LOC_Os08g12050, LOC_Os08g43430,
LOC_Os07g06700, LOC_Os06g05720, LOC_Os01g19930, LOC_Os07g44860, LOC_Os06g05910, LOC_Os12g11840, LOC_Os05g23810, DTE1, LOC_Os11g09890, LOC_Os03g24184, LOC_Os04g39070, LOC_Os08g41660, LOC_Os01g49510, LOC_Os07g01340, LOC_Os02g52430, LOC_Os10g36370, LOC_Os06g48260, LOC_Os03g24960, LOC_Os10g05490, LOC_Os04g14960, LOC_Os03g53750, LOC_Os03g61170, LOC_Os07g19210, LOC_Os08g08030, LOC_Os09g23650,
LOC_Os09g36230, LOC_Os07g26020, LOC_Os01g01800, LOC_Os07g42030, LOC_Os04g42150, LOC_Os11g31150, LOC_Os09g01650, LOC_Os06g21020, LOC_Os01g01740, LOC_Os12g13660, LOC_Os07g31670, LOC_Os07g36820, LOC_Os08g41870, LOC_Os10g09570, LOC_Os01g43450, LOC_Os10g30450, LOC_Os01g05460, LOC_Os06g35070, LOC_Os02g46570, LOC_Os01g27380, LOC_Os01g70170, LOC_Os02g17330, LOC_Os02g03470, LOC_Os08g05490, LOC_Os07g46940,
LOC_Os09g16930, LOC_Os06g38310, LOC_Os09g20950, LOC_Os07g48550, LOC_Os02g09460, LOC_Os12g02470, LOC_Os04g56950, LOC_Os03g41064, LOC_Os12g28510, LOC_Os07g04340, LOC_Os10g12149, LOC_Os01g37460, LOC_Os08g06470, LOC_Os01g32630, LOC_Os06g51180, LOC_Os03g04070, LOC_Os08g24410, LOC_Os08g11490, LOC_Os02g11130, LOC_Os02g16850, LOC_Os01g07460, LOC_Os11g03240, LOC_Os03g18520, LOC_Os07g03680, LOC_Os06g09860,
LOC_Os12g16390, LOC_Os03g12610, LOC_Os08g18150, LOC_Os08g03290, LOC_Os04g53210, LOC_Os08g01920, LOC_Os09g31280, LOC_Os05g44200, LOC_Os09g19250, LOC_Os09g06780, LOC_Os03g57854, LOC_Os01g68560, LOC_Os09g01910, LOC_Os09g21530, LOC_Os09g14770, LOC_Os05g51680, LOC_Os05g08640, LOC_Os07g31210, LOC_Os12g27450, LOC_Os12g34340, LOC_Os06g10590, LOC_Os04g16940, LOC_Os02g32580, LOC_Os03g59790, LOC_Os07g49460,
LOC_Os06g34280, LOC_Os02g40270, LOC_Os02g34530, LOC_Os03g16970, LOC_Os06g39870, LOC_Os06g49770, LOC_Os01g46290, LOC_Os02g06360, LOC_Os02g35310, LOC_Os04g39830, LOC_Os05g45530, LOC_Os09g07500, LOC_Os02g07780, LOC_Os11g42660, LOC_Os10g10370, LOC_Os12g10450, LOC_Os06g13970, LOC_Os04g38670, LOC_Os03g06570, LOC_Os02g45030, LOC_Os01g26340, LOC_Os10g25640, LOC_Os01g02884, LOC_Os05g31570, LOC_Os07g41730,
LOC_Os04g28210, LOC_Os01g62410, LOC_Os05g16200, LOC_Os04g22230, GATA15, LOC_Os08g36050, LOC_Os06g03070, LOC_Os04g10990, LOC_Os10g17489, LOC_Os12g38130, LOC_Os06g34410, LOC_Os06g31950, LOC_Os10g10300, LOC_Os07g07260, LOC_Os12g03510, LOC_Os12g35900, LOC_Os10g16760, LOC_Os06g22010, LOC_Os07g35240, LOC_Os04g48490, LOC_Os02g10200, LOC_Os03g08480, LOC_Os08g19990, LOC_Os01g10280, LOC_Os04g27020,
LOC_Os02g52500, LOC_Os02g25700, LOC_Os11g11730, LOC_Os05g04860, LOC_Os06g35360, LOC_Os03g12170, LOC_Os01g67150, LOC_Os06g45200, LOC_Os09g12630, LOC_Os05g24680, LOC_Os03g08140, LOC_Os09g10650, LOC_Os08g04370, LOC_Os04g16110, LOC_Os04g08760, LOC_Os05g50500, LOC_Os03g26620, LOC_Os01g23290, LOC_Os02g20280, LOC_Os06g19650, LOC_Os02g24710, LOC_Os10g21130, LOC_Os08g23060, LOC_Os06g23990, LOC_Os05g34610,
LOC_Os08g29940, LOC_Os05g43940, LOC_Os01g23470, LOC_Os12g29480, LOC_Os08g41110, LOC_Os05g49610, LOC_Os04g56300, LOC_Os01g58310, LOC_Os04g06710, LOC_Os03g55610, LOC_Os10g05340, LOC_Os01g09400, LOC_Os10g17430, LOC_Os08g04310, LOC_Os07g33710, LOC_Os11g42900, LOC_Os07g03620, LOC_Os05g18190, LOC_Os03g56460, LOC_Os12g43570, LOC_Os05g01270, LOC_Os08g16070, LOC_Os01g38290, LOC_Os03g19170, LOC_Os12g19080,
LOC_Os03g63644, LOC_Os03g57680, LOC_Os11g47300, LOC_Os10g25560, LOC_Os06g36670, LOC_Os11g31180, LOC_Os07g38380, LOC_Os12g41110, LOC_Os11g14290, LOC_Os04g52606, LOC_Os09g23660, LOC_Os12g14880, LOC_Os03g05260, LOC_Os12g19200, LOC_Os01g22920, LOC_Os06g20940, LOC_Os03g44520, LOC_Os06g36859, LOC_Os10g09500, LOC_Os08g30980, LOC_Os03g42280, LOC_Os08g38880, LOC_Os08g26890, LOC_Os04g02050, LOC_Os01g52450,
LOC_Os08g33210, LOC_Os10g21720, LOC_Os11g06730, LOC_Os05g20750, LOC_Os06g34420, LOC_Os03g57740, LOC_Os02g42910, LOC_Os11g36200, LOC_Os03g05910, LOC_Os05g08790, LOC_Os06g20090, LOC_Os12g12800, LOC_Os08g41700, LOC_Os08g21590, LOC_Os11g34230, LOC_Os07g12210, LOC_Os02g20840, LOC_Os03g46600, LOC_Os05g07130, LOC_Os07g36200, LOC_Os10g03090, LOC_Os02g51860, LOC_Os12g03200, LOC_Os09g08540, LOC_Os05g16020,
LOC_Os11g06720, LOC_Os09g19820, LOC_Os05g51310, LOC_Os05g15720, LOC_Os07g09150, LOC_Os06g14240, LOC_Os07g01390, LOC_Os08g24310, LOC_Os09g37570, LOC_Os03g63710, LOC_Os06g43140, LOC_Os03g02720, LOC_Os03g42259, LOC_Os12g09300, LOC_Os10g01290, LOC_Os12g06970, LOC_Os03g16550, LOC_Os05g39070, LOC_Os08g30250, LOC_Os04g14220, LOC_Os04g27050, LOC_Os04g22120, LOC_Os11g46140, LOC_Os12g38760, LOC_Os03g55920,
LOC_Os01g23144, LOC_Os11g41710, LOC_Os04g02320, LOC_Os07g11110, LOC_Os03g27490, LOC_Os08g29260, LOC_Os12g32720, LOC_Os02g03600, LOC_Os05g06330, LOC_Os06g49220, LOC_Os06g48500, LOC_Os08g20130, LOC_Os08g20270, LOC_Os11g14780, LOC_Os07g19410, LOC_Os03g35960, LOC_Os01g46970, LOC_Os02g29720, LOC_Os07g45870, LOC_Os03g42320, LOC_Os07g31570, LOC_Os04g06160, LOC_Os04g28320, LOC_Os01g65310, LOC_Os12g05650,
LOC_Os11g39030, LOC_Os07g13330, LOC_Os01g69130, LOC_Os09g17610, LOC_Os06g07300, LOC_Os05g15040, LOC_Os08g23900, LOC_Os10g10720, LOC_Os11g47290, LOC_Os05g46940, LOC_Os07g09890, LOC_Os06g48930, LOC_Os11g38900, LOC_Os01g71200, LOC_Os09g37200, LOC_Os11g46080, LOC_Os10g42880, LOC_Os09g03610, LOC_Os11g07670, LOC_Os08g06630, LOC_Os05g43300, LOC_Os08g38650, LOC_Os03g56241, LOC_Os11g06070, LOC_Os11g06250,
LOC_Os12g13900, LOC_Os06g48310, LOC_Os02g09840, LOC_Os09g03070, LOC_Os05g37250, LOC_Os12g09440, LOC_Os04g01810, LOC_Os01g43110, LOC_Os02g20600, LOC_Os02g21570, LOC_Os12g38880, LOC_Os01g40910, LOC_Os09g24710, LOC_Os08g33100, LOC_Os11g08220, LOC_Os07g20210, LOC_Os01g42500, LOC_Os07g02120, LOC_Os11g04710, LOC_Os08g33550, LOC_Os06g20850, LOC_Os07g13270, LOC_Os04g12080, LOC_Os01g74020, LOC_Os02g47870,
LOC_Os05g50590, LOC_Os12g12220, LOC_Os04g14600, LOC_Os05g49800, LOC_Os03g41130, LOC_Os01g74140, LOC_Os08g10290, LOC_Os04g57900, LOC_Os06g15090, LOC_Os11g34040, LOC_Os11g15660, LOC_Os07g08760, LOC_Os05g31890, LOC_Os12g31200, LOC_Os05g11650, LOC_Os01g72260, LOC_Os05g38630, LOC_Os04g30290, LOC_Os01g41860, LOC_Os04g15580, LOC_Os10g04480, LOC_Os06g03410, LOC_Os12g44030, LOC_Os04g05010, LOC_Os01g19070,
LOC_Os06g23210, LOC_Os02g14090, LOC_Os04g51620, LOC_Os08g05310, LOC_Os08g02909, LOC_Os06g37830, LOC_Os06g10170, LOC_Os09g31980, LOC_Os12g04480, LOC_Os06g24440, LOC_Os11g25610, LOC_Os09g08810, LOC_Os10g01920, LOC_Os06g30680, LOC_Os03g43564, TOP6B, LOC_Os03g22010, LOC_Os03g20000, LOC_Os06g19090, LOC_Os01g15460, LOC_Os06g31720, LOC_Os05g48670, LOC_Os08g27170, LOC_Os08g25990, LOC_Os12g08780,
LOC_Os01g54380, LOC_Os02g27674, LOC_Os07g07420, LOC_Os09g10780, LOC_Os07g06420, LOC_Os02g34970, LOC_Os12g13550, LOC_Os02g30880, LOC_Os12g37760, LOC_Os06g11390, LOC_Os12g30200, LOC_Os08g24960, LOC_Os04g54210, LOC_Os01g57770, LOC_Os05g48880, LOC_Os11g05690, LOC_Os09g39940, LOC_Os04g02600, LOC_Os02g57570, LOC_Os04g10060, LOC_Os02g50060, LOC_Os01g71630, LOC_Os12g35360, LOC_Os06g43650, LOC_Os01g08990,
LOC_Os12g30824, LOC_Os04g56960, LOC_Os07g42632, LOC_Os07g41930, LOC_Os04g56530, LOC_Os02g10080, LOC_Os01g14140, LOC_Os11g36230, LOC_Os07g16840, LOC_Os08g20740, LOC_Os09g28390, LOC_Os07g05510, LOC_Os05g34440, LOC_Os03g14840, LOC_Os09g36990, LOC_Os02g31320, LOC_Os07g09400, LOC_Os01g37850, LOC_Os08g35870, LOC_Os01g71230, LOC_Os01g21180, LOC_Os04g33570, LOC_Os03g45170, LOC_Os06g50840, LOC_Os11g03794,
LOC_Os03g58250, LOC_Os05g10310, LOC_Os10g33275, LOC_Os02g17410, LOC_Os06g01700, LOC_Os02g17320, LOC_Os05g24550, LOC_Os08g13699, LOC_Os05g51350, LOC_Os11g32650, LOC_Os08g32850, LOC_Os03g24540, LOC_Os07g02740, LOC_Os06g20500, LOC_Os02g02310, LOC_Os06g41170, LOC_Os10g26980, LOC_Os01g54350, LOC_Os07g48880, LOC_Os04g02570, LOC_Os06g19600, LOC_Os06g41640, LOC_Os03g14380, LOC_Os02g55870, LOC_Os12g03950,
LOC_Os04g31150, LOC_Os10g06700, LOC_Os10g38790, LOC_Os01g51330, LOC_Os03g04710, LOC_Os09g08990, LOC_Os12g41300, LOC_Os01g21100, LOC_Os10g42340, LOC_Os02g48290, LOC_Os08g38920, LOC_Os07g14310, LOC_Os08g42820, LOC_Os09g10960, LOC_Os03g44000, LOC_Os04g34984, LOC_Os12g31880, LOC_Os10g19310, LOC_Os01g66750, LOC_Os11g11540, LOC_Os09g09510, LOC_Os01g35410, LOC_Os07g18230, LOC_Os02g57140, LOC_Os02g13030,
LOC_Os02g26349, LOC_Os05g04820, LOC_Os09g10000, LOC_Os04g36620, LOC_Os11g32400, LOC_Os07g11100, LOC_Os03g13310, LOC_Os04g46892, LOC_Os04g47490, LOC_Os02g57650, LOC_Os03g41300, LOC_Os03g25304, LOC_Os08g40570, LOC_Os04g28330, LOC_Os11g17620, LOC_Os02g13950, LOC_Os04g14270, LOC_Os12g15510, LOC_Os06g12760, LOC_Os08g32290, LOC_Os06g03140, LOC_Os09g37640, LOC_Os04g59020, LOC_Os09g38920, LOC_Os12g28040,
LOC_Os08g44340, LOC_Os04g11580, LOC_Os04g49410, LOC_Os09g04200, LOC_Os01g53810, LOC_Os07g12030, LOC_Os11g31400, LOC_Os02g42400, LOC_Os11g35350, LOC_Os02g49840, ChrUn.fgenesh.gene.49, LOC_Os03g57600, LOC_Os01g33440, LOC_Os01g40580, LOC_Os06g50580, LOC_Os06g29890, LOC_Os08g11270, LOC_Os04g47270, LOC_Os10g35240, LOC_Os01g04530, LOC_Os11g44850, LOC_Os02g30210, LOC_Os11g01820, LOC_Os03g61720, LOC_Os05g31320,
LOC_Os02g25520, LOC_Os11g12520, LOC_Os04g16670, LOC_Os06g28370, LOC_Os02g18460, LOC_Os01g04070, LOC_Os08g06474, LOC_Os05g13650, LOC_Os03g38670, LOC_Os04g16130, LOC_Os06g27830, LOC_Os08g22660, LOC_Os10g22140, LOC_Os12g21760, LOC_Os02g47360, LOC_Os11g04409, LOC_Os10g26130, LOC_Os11g04560, LOC_Os04g13930, LOC_Os01g71590, LOC_Os11g29840, LOC_Os01g08640, LOC_Os01g70130, LOC_Os01g46169, LOC_Os07g39510,
LOC_Os08g06980, LOC_Os12g36900, LOC_Os11g10310, LOC_Os02g25060, LOC_Os09g31498, LOC_Os02g22410, LOC_Os01g12830, LOC_Os02g12300, LOC_Os10g03320, LOC_Os02g49310, LOC_Os01g12160, LOC_Os02g40600, LOC_Os11g05300, LOC_Os03g07630, LOC_Os02g32870, LOC_Os07g13940, LOC_Os09g19136, LOC_Os01g24240, LOC_Os10g20970, LOC_Os01g05430, LOC_Os02g19980, LOC_Os03g20930, LOC_Os01g14980, LOC_Os10g10100, LOC_Os09g28450,
LOC_Os10g04000, LOC_Os02g21350, LOC_Os07g32820, LOC_Os01g55610, LOC_Os07g36940, LOC_Os04g22360, LOC_Os09g33590, LOC_Os07g30100, LOC_Os04g31890, LOC_Os09g18430, LOC_Os09g34130, LOC_Os02g18840, LOC_Os06g40370, LOC_Os02g31924, LOC_Os06g33060, LOC_Os05g30300, LOC_Os08g38910, LOC_Os01g67960, LOC_Os05g27820, LOC_Os04g12140, LOC_Os06g32150, LOC_Os06g04820, LOC_Os06g25790, LOC_Os10g21440, LOC_Os02g36050,
LOC_Os03g50480, LOC_Os01g08650, LOC_Os06g14300, LOC_Os01g40320, LOC_Os11g03290, LOC_Os09g37110, LOC_Os01g61810, LOC_Os06g50110, LOC_Os11g37860, LOC_Os12g39410, LOC_Os10g12090, LOC_Os04g45980, LOC_Os06g44680, LOC_Os05g30680, LOC_Os04g30260, LOC_Os10g11730, LOC_Os09g35810, LOC_Os02g06300, LOC_Os01g16860, LOC_Os04g12160, LOC_Os08g05750, LOC_Os03g16150, LOC_Os02g25630, LOC_Os01g22560, LOC_Os11g10900,
LOC_Os08g07760, LOC_Os10g15370, LOC_Os10g36000, LOC_Os09g32370, LOC_Os10g17950, LOC_Os08g29680, LOC_Os03g10070, LOC_Os07g06940, ChrUn.fgenesh.gene.64, LOC_Os12g09630, LOC_Os08g28160, LOC_Os09g09560, LOC_Os05g08030, LOC_Os02g17730, LOC_Os06g12649, LOC_Os08g30600, LOC_Os03g03400, LOC_Os04g08610, LOC_Os02g13040, LOC_Os05g01900, LOC_Os02g20900, TGAL4, LOC_Os03g39224, LOC_Os07g01780, LOC_Os08g38740,
LOC_Os02g47770, LOC_Os04g48500, LOC_Os04g02450, LOC_Os11g31780, LOC_Os03g25080, LOC_Os04g31330, LOC_Os10g12050, LOC_Os09g08880, LOC_Os03g48626, LOC_Os01g27850, LOC_Os09g37130, LOC_Os12g30770, LOC_Os11g08460, LOC_Os04g54960, LOC_Os02g38160, LOC_Os11g29630, LOC_Os03g11930, LOC_Os02g51460, LOC_Os08g36410, LOC_Os01g66610, LOC_Os05g29800, LOC_Os01g66650, LOC_Os11g14940, LOC_Os03g14430, LOC_Os05g11200,
LOC_Os11g02774, LOC_Os01g59000, LOC_Os09g16400, LOC_Os05g51060, LOC_Os01g47900, LOC_Os08g25160, LOC_Os11g19700, LOC_Os06g06040, LOC_Os12g23980, LOC_Os12g07250, LOC_Os01g45130, LOC_Os08g06210, LOC_Os05g03900, LOC_Os04g16580, LOC_Os07g42070, LOC_Os06g48300, LOC_Os11g14630, LOC_Os05g01280, LOC_Os09g37090, LOC_Os08g12980, LOC_Os01g08950, LOC_Os01g74152, LOC_Os11g47441, LOC_Os03g08130, LOC_Os08g29880,
LOC_Os04g17040, LOC_Os08g02580, LOC_Os01g40710, LOC_Os06g29740, LOC_Os10g18540, LOC_Os06g12100, LOC_Os03g12530, LOC_Os02g02120, LOC_Os08g13980, LOC_Os07g08790, LOC_Os02g36090, LOC_Os01g13190, LOC_Os04g42889, LOC_Os02g05310, LOC_Os02g24310, LOC_Os12g04510, LOC_Os12g21670, LOC_Os10g24004, LOC_Os10g20320, LOC_Os12g17960, LOC_Os09g20710, LOC_Os10g13360, LOC_Os02g17304, LOC_Os02g07490, LOC_Os04g22680,
LOC_Os03g43800, LOC_Os03g08220, LOC_Os08g01620, LOC_Os01g26930, LOC_Os01g27150, LOC_Os05g50140, LOC_Os01g33670, LOC_Os08g04750, LOC_Os11g10480, LOC_Os12g30070, LOC_Os07g30170, LOC_Os08g01670, LOC_Os01g24020, LOC_Os08g01794, LOC_Os03g51440, LOC_Os04g01830, LOC_Os09g28220, LOC_Os03g37490, LOC_Os07g02350, LOC_Os02g57230, LOC_Os01g50980, LOC_Os06g35750, LOC_Os12g29470, LOC_Os03g41320, ChrSy.fgenesh.gene.36,
LOC_Os08g44620, LOC_Os02g47800, LOC_Os06g45110, LOC_Os07g48560, LOC_Os06g01870, LOC_Os01g46330, LOC_Os08g07120, LOC_Os05g08850, LOC_Os11g33454, LOC_Os01g31850, LOC_Os03g54010, LOC_Os03g28130, LOC_Os06g25330, LOC_Os09g36270, LOC_Os01g64890, LOC_Os09g32025, LOC_Os01g29280, LOC_Os03g20480, LOC_Os01g52140, LOC_Os01g73260, LOC_Os03g26080, LOC_Os02g09440, LOC_Os01g43060, LOC_Os06g12690, LOC_Os12g33570,
LOC_Os11g41550, LOC_Os11g01140, LOC_Os01g66270, LOC_Os06g20550, LOC_Os07g43460, LOC_Os06g29650, LOC_Os11g25100, ChrSy.fgenesh.gene.14, LOC_Os05g29040, LOC_Os07g11790, LOC_Os03g20230, LOC_Os08g01240, LOC_Os09g27080, LOC_Os07g18874, LOC_Os02g12880, LOC_Os01g51500, LOC_Os12g31520, LOC_Os06g19030, LOC_Os08g36850, LOC_Os01g32830, LOC_Os08g16810, LOC_Os02g35144, LOC_Os07g39350, LOC_Os05g12640, LOC_Os02g57310,
LOC_Os01g72940, LOC_Os08g03500, LOC_Os04g59420, LOC_Os01g33520, LOC_Os09g13300, LOC_Os02g15580, LOC_Os07g46770, LOC_Os03g31970, LOC_Os02g03770, LOC_Os05g14690, LOC_Os12g38360, LOC_Os10g24660, LOC_Os01g03080, LOC_Os05g34790, LOC_Os02g49270, LOC_Os07g30774, LOC_Os06g31400, LOC_Os11g28440, LOC_Os02g51430, LOC_Os11g09350, LOC_Os09g30270, LOC_Os10g05970, LOC_Os10g13740, LOC_Os10g31180, LOC_Os10g06210,
LOC_Os05g18790, LOC_Os07g28480, LOC_Os01g40400, LOC_Os01g13340, LOC_Os11g01960, LOC_Os03g19427, LOC_Os03g47160, LOC_Os07g04960, LOC_Os02g16420, LOC_Os01g64130, LOC_Os03g42870, LOC_Os12g39060, LOC_Os01g16570, LOC_Os06g41790, LOC_Os12g37710, LOC_Os02g26690, LOC_Os05g18480, LOC_Os02g10380, LOC_Os10g10130, LOC_Os03g53160, LOC_Os04g05550, LOC_Os04g24710, LOC_Os05g06814, LOC_Os06g21240, LOC_Os10g07994,
LOC_Os10g03700, LOC_Os05g42140, LOC_Os06g31920, LOC_Os04g12280, LOC_Os10g29700, LOC_Os12g25700, LOC_Os05g10650, LOC_Os01g31080, LOC_Os01g10440, LOC_Os02g10720, LOC_Os12g34796, LOC_Os04g05600, LOC_Os05g10660, ChrUn.fgenesh.gene.46, LOC_Os09g17970, LOC_Os07g17970, LOC_Os09g16995, LOC_Os04g01600, LOC_Os01g68290, LOC_Os01g24490, LOC_Os11g07970, LOC_Os05g50050, LOC_Os02g46360, LOC_Os12g08320, LOC_Os07g01770,
LOC_Os11g35330, LOC_Os03g43230, LOC_Os04g07470, LOC_Os03g22880, LOC_Os12g05420, LOC_Os07g15660, LOC_Os02g39850, LOC_Os03g55034, LOC_Os02g25550, LOC_Os10g05480, LOC_Os12g30990, LOC_Os01g70840, LOC_Os02g42340, LOC_Os01g64290, LOC_Os06g39515, LOC_Os02g10500, LOC_Os02g04130, LOC_Os05g50060, LOC_Os03g41460, LOC_Os02g07740, LOC_Os04g12570, LOC_Os04g41880, LOC_Os08g29220, LOC_Os11g09100, LOC_Os02g51200,
LOC_Os03g12010, LOC_Os04g41530, LOC_Os08g43490, LOC_Os01g07320, LOC_Os02g41920, LOC_Os08g35880, LOC_Os12g05190, LOC_Os11g40800, LOC_Os10g21410, LOC_Os02g48010, LOC_Os09g04995, LOC_Os05g20500, LOC_Os11g33990, LOC_Os04g04660, LOC_Os08g07870, LOC_Os02g12090, LOC_Os08g13830, LOC_Os07g25170, LOC_Os08g28970, LOC_Os09g14060, LOC_Os11g06100, LOC_Os06g48330, LOC_Os06g36070, LOC_Os05g46070, LOC_Os10g42920,
LOC_Os11g34720, LOC_Os03g19470, LOC_Os08g40200, LOC_Os01g32780, LOC_Os06g20970, LOC_Os07g10960, LOC_Os01g48840, LOC_Os11g38160, LOC_Os06g38640, LOC_Os07g36810, LOC_Os05g32110, LOC_Os06g48030, LOC_Os02g55430, LOC_Os08g24790, HKT1;4, LOC_Os11g42550, LOC_Os02g39940, LOC_Os03g14310, LOC_Os06g30480, LOC_Os10g38450, LOC_Os12g39780, LOC_Os10g06270, LOC_Os09g39750, LOC_Os05g12190, PHT4;5,
LOC_Os02g20130, LOC_Os04g29770, LOC_Os05g23050, LOC_Os01g58335, LOC_Os01g08380, LOC_Os11g10950, LOC_Os10g40110, LOC_Os10g08660, LOC_Os05g26110, LOC_Os08g13110, LOC_Os08g10520, LOC_Os08g34360, LOC_Os04g02980, LOC_Os04g32130, LOC_Os11g39450, LOC_Os09g31360, LOC_Os12g09190, LOC_Os05g03150, LOC_Os12g23690, LOC_Os03g05840, LOC_Os03g21080, LOC_Os03g07170, LOC_Os05g14830, LOC_Os09g01280, LOC_Os02g52860,
LOC_Os01g57670, LOC_Os02g20310, LOC_Os02g39040, LOC_Os01g60110, LOC_Os02g02960, LOC_Os08g04630, LOC_Os01g59930, LOC_Os03g50330, LOC_Os02g34690, LOC_Os09g12730, LOC_Os10g31000, LOC_Os02g43340, LOC_Os02g54360, LOC_Os06g04490, LOC_Os04g27080, LOC_Os07g33100, LOC_Os09g21470, LOC_Os11g35960, LOC_Os12g10990, LOC_Os06g36050, LOC_Os05g41800, LOC_Os07g48100, LOC_Os01g40640, LOC_Os03g58180, LOC_Os03g36750,
LOC_Os11g47320, LOC_Os07g36160, LOC_Os04g49250, LOC_Os01g05640, LOC_Os10g35436, LOC_Os07g01950, LOC_Os07g15090, LOC_Os12g43550, LOC_Os07g36750, LOC_Os06g50670, LOC_Os01g74146, LOC_Os08g14930, HKT2;1, LOC_Os11g30260, LOC_Os08g10630, LOC_Os12g26390, LOC_Os03g39760, LOC_Os01g25740, LOC_Os09g38960, LOC_Os09g22450, LOC_Os01g56900, LOC_Os03g13360, LOC_Os05g43290, LOC_Os10g18170, LOC_Os03g44880,
LOC_Os02g29300, LOC_Os06g38740, LOC_Os02g24020, LOC_Os12g31060, LOC_Os03g08999, LOC_Os06g49570, LOC_Os12g13190, LOC_Os06g40415, LOC_Os07g46846, LOC_Os05g48190, LOC_Os09g08379, LOC_Os11g19670, LOC_Os09g03960, LOC_Os06g06000, LOC_Os03g18454, LOC_Os05g44450, LOC_Os03g18729, LOC_Os02g34100, LOC_Os11g10750, LOC_Os02g56520, LOC_Os09g20240, LOC_Os09g15370, LOC_Os05g50000, LOC_Os03g04650, LOC_Os03g61710,
LOC_Os09g19940, LOC_Os12g26010, LOC_Os11g29060, LOC_Os01g58049, LOC_Os01g46390, LOC_Os02g56830, LOC_Os01g09310, LOC_Os06g40890, LOC_Os04g07870, LOC_Os06g32280, LOC_Os01g27990, LOC_Os12g14840, LOC_Os04g02210, LOC_Os07g14850, LOC_Os03g55480, LOC_Os07g13690, LOC_Os02g17780, LOC_Os11g14350, LOC_Os01g34470, LOC_Os04g07320, LOC_Os08g18180, LOC_Os01g26300, LOC_Os01g73180, LOC_Os07g31240, LOC_Os03g50730,
LOC_Os05g34390, LOC_Os01g67610, LOC_Os08g44880, LOC_Os06g33210, LOC_Os03g12310, LOC_Os05g07840, LOC_Os07g34140, LOC_Os05g50460, LOC_Os04g38880, LOC_Os06g40510, LOC_Os09g32274, LOC_Os05g32810, LOC_Os09g39610, LOC_Os05g35510, LOC_Os07g36360, LOC_Os08g07200, LOC_Os04g21910, LOC_Os03g62080, LOC_Os04g30780, LOC_Os05g05060, LOC_Os05g18900, LOC_Os11g41140, LOC_Os01g40650, LOC_Os07g18070, LOC_Os04g30740,
LOC_Os09g30140, LOC_Os12g19530, LOC_Os01g13280, LOC_Os01g19060, LOC_Os07g17630, LOC_Os09g38239, LOC_Os06g07560, LOC_Os01g12650, LOC_Os05g06520, LOC_Os09g06660, LOC_Os09g20730, LOC_Os01g41400, LOC_Os07g09700, LOC_Os10g03640, LOC_Os06g43490, LOC_Os06g49830, LOC_Os08g01890, LOC_Os01g04800, LOC_Os07g05800, LOC_Os11g43600, LOC_Os12g12380, LOC_Os12g12060, LOC_Os09g26800, LOC_Os11g15190, LOC_Os05g25450,
LOC_Os09g20920, LOC_Os03g62314, LOC_Os07g09210, LOC_Os02g09260, LOC_Os09g09880, LOC_Os06g35010, LOC_Os12g27140, LOC_Os04g21190, LOC_Os11g29200, LOC_Os11g05660, LOC_Os10g36170, LOC_Os07g04290, LOC_Os08g10950, LOC_Os10g02640, LOC_Os12g14640, LOC_Os09g23110, LOC_Os11g10550, LOC_Os07g23760, LOC_Os07g47490, LOC_Os01g68740, LOC_Os01g10200, LOC_Os10g34770, LOC_Os08g39980, LOC_Os06g10480, LOC_Os12g25640,
LOC_Os07g30940, LOC_Os08g42240, LOC_Os06g24130, LOC_Os05g29060, LOC_Os08g33380, LOC_Os06g50490, LOC_Os04g25440, LOC_Os01g40310, LOC_Os01g11000, LOC_Os03g27270, LOC_Os09g39870, LOC_Os06g40630, LOC_Os08g30020, LOC_Os07g13170, LOC_Os08g39860, LOC_Os11g36310, LOC_Os03g46260, LOC_Os11g27600, LOC_Os02g15520, LOC_Os07g07654, LOC_Os12g38990, LOC_Os02g13960, LOC_Os12g08890, LOC_Os06g05310, LOC_Os08g22354,
LOC_Os08g30310, LOC_Os06g50960, LOC_Os04g26460, LOC_Os05g24060, LOC_Os10g08150, LOC_Os12g14100, LOC_Os08g31980, LOC_Os12g07190, LOC_Os11g22110, LOC_Os05g01660, LOC_Os08g06880, LOC_Os08g04160, LOC_Os09g02780, LOC_Os03g29212, LOC_Os11g41130, LOC_Os01g56070, LOC_Os12g15540, LOC_Os06g31040, LOC_Os02g47840, LOC_Os08g07260, LOC_Os06g32750, LOC_Os04g47590, LOC_Os07g23494, LOC_Os03g20080, LOC_Os12g33780,
LOC_Os11g14240, LOC_Os05g26100, LOC_Os09g39070, LOC_Os02g10070, LOC_Os08g35490, LOC_Os11g37210, LOC_Os05g47520, LOC_Os10g36950, LOC_Os02g32370, LOC_Os07g31770, LOC_Os01g11570, LOC_Os04g36810, LOC_Os04g12660, LOC_Os01g64280, LOC_Os11g36260, LOC_Os12g20080, LOC_Os11g19400, LOC_Os12g02420, LOC_Os04g23760, LOC_Os05g33520, LOC_Os05g39330, LOC_Os01g24500, LOC_Os07g40930, LOC_Os07g09010, LOC_Os03g50870,
LOC_Os05g10370, LOC_Os07g06430, LOC_Os12g32240, LOC_Os07g45640, LOC_Os07g23600, LOC_Os01g37300, LOC_Os01g66200, LOC_Os12g32190, LOC_Os07g16140, LOC_Os02g20640, LOC_Os10g01134, LOC_Os11g15250, LOC_Os10g21040, LOC_Os05g41890, LOC_Os10g12730, LOC_Os02g01332, LOC_Os12g18090, LOC_Os10g29570, LOC_Os01g43090, LOC_Os05g39630, LOC_Os05g51560, LOC_Os08g11090, LOC_Os11g03740, LOC_Os12g16010, LOC_Os01g13460,
LOC_Os01g11040, LOC_Os06g21760, LOC_Os04g32550, LOC_Os09g21230, LOC_Os11g37600, LOC_Os07g45340, LOC_Os05g43860, LOC_Os07g16710, LOC_Os02g34980, LOC_Os02g57540, LOC_Os07g49380, LOC_Os12g32670, LOC_Os10g09620, LOC_Os05g19450, LOC_Os06g04500, LOC_Os06g46310, LOC_Os11g28580, LOC_Os01g72910, LOC_Os03g51030, LOC_Os04g49610, LOC_Os08g11380, LOC_Os04g17280, LOC_Os02g43710, LOC_Os12g08760, LOC_Os01g38640,
LOC_Os09g39090, LOC_Os01g58380, LOC_Os01g50950, LOC_Os07g08330, LOC_Os01g56180, LOC_Os01g41680, LOC_Os06g03310, LOC_Os01g19950, LOC_Os05g32490, LOC_Os03g61530, LOC_Os07g20600, LOC_Os12g06030, LOC_Os04g31410, LOC_Os05g17160, LOC_Os05g22730, LOC_Os05g41070, LOC_Os09g12720, LOC_Os10g40420, LOC_Os11g40009, LOC_Os06g34980, LOC_Os06g08850, LOC_Os02g23890, LOC_Os08g37250, LOC_Os12g41450, LOC_Os11g29390,
LOC_Os07g02380, LOC_Os06g28060, LOC_Os02g33480, LOC_Os06g20930, LOC_Os12g26810, LOC_Os11g26920, LOC_Os04g16020, LOC_Os04g59150, LOC_Os04g33960, LOC_Os07g39010, LOC_Os11g12180, LOC_Os09g08500, LOC_Os11g39870, LOC_Os06g48530, LOC_Os10g16930, LOC_Os12g30540, LOC_Os07g43040, LOC_Os05g09720, LOC_Os07g03910, LOC_Os09g06430, LOC_Os03g61160, LOC_Os02g37030, LOC_Os09g26490, LOC_Os03g46940, LOC_Os10g35920,
LOC_Os01g52800, LOC_Os11g32750, LOC_Os02g16350, LOC_Os03g49380, LOC_Os01g36820, LOC_Os09g26710, LOC_Os12g37090, LOC_Os11g14470, LOC_Os08g43260, LOC_Os05g17950, LOC_Os02g49090, LOC_Os08g25500, LOC_Os09g09260, LOC_Os12g17860, LOC_Os02g09170, LOC_Os01g08520, LOC_Os01g26020, LOC_Os01g52130, LOC_Os09g20024, LOC_Os03g44835, LOC_Os01g12270, LOC_Os07g36700, LOC_Os07g20820, LOC_Os03g43440, LOC_Os04g35780,
LOC_Os12g10160, LOC_Os02g57690, LOC_Os12g20100, LOC_Os06g21740, LOC_Os09g25650, LOC_Os06g44275, LOC_Os05g33600, LOC_Os09g10930, LOC_Os08g24900, LOC_Os12g01140, LOC_Os12g05720, LOC_Os01g68010, LOC_Os04g59590, LOC_Os06g04480, LOC_Os05g31740, LOC_Os04g16400, LOC_Os08g09180, LOC_Os08g09940, LOC_Os09g20684, LOC_Os01g05060, LOC_Os04g22850, LOC_Os04g30090, LOC_Os08g07650, LOC_Os03g24100, LOC_Os04g52504,
LOC_Os12g42910, LOC_Os08g26920, LOC_Os09g36670, LOC_Os08g02939, LOC_Os02g10250, LOC_Os03g49160, LOC_Os02g43850, LOC_Os11g41000, LOC_Os01g22520, LOC_Os08g21280, LOC_Os12g16400, LOC_Os02g19650, LOC_Os01g74530, LOC_Os02g49890, LOC_Os08g36320, LOC_Os12g05450, LOC_Os07g32430, LOC_Os03g50610, LOC_Os05g34570, LOC_Os01g52550, LOC_Os09g02770, LOC_Os01g28420, LOC_Os02g49730, LOC_Os01g71540, LOC_Os02g37254,
LOC_Os10g41420, LOC_Os11g27610, LOC_Os04g06070, LOC_Os04g52460, LOC_Os01g62750, LOC_Os02g29250, LOC_Os06g21498, LOC_Os03g50420, LOC_Os06g12180, LOC_Os07g34940, LOC_Os06g17480, LOC_Os01g09330, LOC_Os09g26460, LOC_Os05g38350, LOC_Os06g50706, LOC_Os05g08260, LOC_Os06g50539, LOC_Os01g61870, LOC_Os06g21507, LOC_Os09g08190, LOC_Os07g12830, LOC_Os04g29060, LOC_Os11g41680, LOC_Os08g26710, LOC_Os04g28390,
LOC_Os08g31030, LOC_Os04g55790, LOC_Os05g02670, LOC_Os11g05270, LOC_Os04g57420, LOC_Os08g43110, LOC_Os01g24780, LOC_Os03g42600, LOC_Os06g35700, LOC_Os03g51090, LOC_Os10g17990, LOC_Os11g10590, LOC_Os04g16738, LOC_Os07g13280, LOC_Os07g18840, LOC_Os08g41480, LOC_Os10g37820, LOC_Os04g11880, LOC_Os09g09500, LOC_Os08g31420, LOC_Os04g21960, LOC_Os03g47270, LOC_Os06g32230, LOC_Os08g43500, LOC_Os03g57320,
LOC_Os06g48250, LOC_Os08g01530, LOC_Os08g28590, LOC_Os03g01330, LOC_Os07g46800, LOC_Os02g17210, LOC_Os03g14420, LOC_Os09g36660, LOC_Os07g45580, LOC_Os01g12950, LOC_Os07g03610, LOC_Os07g16040, LOC_Os03g44600, LOC_Os05g18980, LOC_Os01g31050, LOC_Os03g48260, LOC_Os06g15310, LOC_Os02g05820, LOC_Os05g23760, LOC_Os02g26080, LOC_Os06g20050, LOC_Os01g42280, LOC_Os10g09990, LOC_Os01g14650, ChrSy.fgenesh.gene.65,
LOC_Os12g19290, LOC_Os05g24820, LOC_Os10g42640, LOC_Os03g32430, LOC_Os01g01920, LOC_Os12g13070, LOC_Os05g11900, LOC_Os03g02700, LOC_Os11g32360, LOC_Os07g34780, LOC_Os05g10860, LOC_Os08g04740

Regulon: LOC_Os03g07450 targets
